Path2Models BMID000000142356: Histidine metabolism
Organism: Streptomyces hygroscopicus subsp. jinggangensis (strain 5008)
14 reactions and 18 genes.
The model assigns no subsystems; reactions are grouped by the KEGG pathway of their KEGG reaction, so a group may be only a fragment of its pathway. Arrows are two-way because the pipeline did not curate directions.

1. 4-imidazolone-5-propanoate amidohydrolase, EC 3.5.2.7
   H(+) + H2O + 4-Imidazolone-5-propanoate ⇌ H(+) + N-formimidoyl-L-glutamate(1-)  (intracellular)
   Genes: SHJG_4535
   KEGG R02288

2. 4,5-Dihydro-4-oxo-5-imidazolepropanoate hydro-lyase, EC 4.2.1.49
   H(+) + 4-Imidazolone-5-propanoate ⇌ H(+) + H2O + trans-urocanate  (intracellular)
   Genes: SHJG_4538
   KEGG R02914

3. L-histidine ammonia-lyase (urocanate-forming), EC 4.3.1.3
   NH4(+) + trans-urocanate ⇌ L-histidine zwitterion  (intracellular)
   Genes: SHJG_6046 or SHJG_7134
   KEGG R01168

4. L-histidinal:NAD+ oxidoreductase, EC 1.1.1.23
   H2O + L-histidinal + NAD(+) ⇌ 2 H(+) + NADH(2-) + L-histidine zwitterion  (intracellular)
   Genes: SHJG_3532
   KEGG R01163

5. L-Histidinol:NAD+ oxidoreductase, EC 1.1.1.23
   H(+) + NADH(2-) + L-histidinal ⇌ L-histidinol(1+) + NAD(+)  (intracellular)
   Genes: SHJG_3532
   KEGG R03012

6. L-Histidinol-phosphate phosphohydrolase, EC 3.1.3.15
   L-histidinol(1+) + phosphate ⇌ L-histidinol phosphate(1-) + H2O  (intracellular)
   Genes: SHJG_6318
   KEGG R03013

7. 5-Amino-2-oxopentanoate:2-oxoglutarate aminotransferase, EC 2.6.1.9
   3-(imidazol-4-yl)-2-oxopropyl phosphate(2-) + L-glutamate ⇌ L-histidinol phosphate(1-) + 2-oxoglutarate  (intracellular)
   Genes: SHJG_3318 or SHJG_3531 or SHJG_5133
   KEGG R03243

8. N-Methylhistamine:oxygen oxidoreductase (deaminating) (copper-containing), EC 1.4.3.4
   H2O + N(tele)-methylhistaminium + dioxygen ⇌ NH4(+) + hydrogen peroxide + 1-methylimidazole-4-acetaldehyde  (intracellular)
   Genes: SHJG_1603 or SHJG_4807
   KEGG R04674

9. 1-(5-phospho-D-ribosyl)-ATP:diphosphate phospho-alpha-D-ribosyl-transferase, EC 2.4.2.17
   ATP + 5-phosphoribosyl diphosphate ⇌ diphosphate(3-) + 1-(5-phospho-D-ribosyl)-ATP  (intracellular)
   Genes: SHJG_2874
   KEGG R01071

10. Phosphoribosyl-ATP pyrophosphohydrolase, EC 3.6.1.31
   H(+) + diphosphate(3-) + 1-(5-phosphoribosyl)-5'-AMP ⇌ 1-(5-phospho-D-ribosyl)-ATP + H2O  (intracellular)
   Genes: SHJG_2875
   KEGG R04035

11. D-erythro-1-(Imidazol-4-yl)glycerol 3-phosphate hydro-lyase, EC 4.2.1.19
   3-(imidazol-4-yl)-2-oxopropyl phosphate(2-) + H2O ⇌ D-erythro-1-(imidazol-4-yl)glycerol 3-phosphate(2-)  (intracellular)
   Genes: SHJG_3530
   KEGG R03457

12. R04558, EC 2.4.2.-, 4.1.3.-
   H(+) + D-erythro-1-(imidazol-4-yl)glycerol 3-phosphate(2-) + 5-amino-1-(5-phospho-D-ribosyl)imidazole-4-carboxamide(2-) + L-glutamate ⇌ 5-[(5-phospho-1-deoxy-D-ribulos-1-ylimino)methylamino]-1-(5-phospho-D-ribosyl)imidazole-4-carboxamide + L-glutamine zwitterion  (intracellular)
   Genes: SHJG_3525 or SHJG_3528
   KEGG R04558

13. N-(5'-Phospho-D-ribosylformimino)-5-amino-1- (5''-phospho-D-ribosyl)-4-imidazolecarboxamide ketol-isomerase, EC 5.3.1.16
   1-(5-phospho-D-ribosyl)-5-[(5-phospho-D-ribosylamino)methylideneamino]imidazole-4-carboxamide(4-) ⇌ 5-[(5-phospho-1-deoxy-D-ribulos-1-ylimino)methylamino]-1-(5-phospho-D-ribosyl)imidazole-4-carboxamide  (intracellular)
   Genes: SHJG_3527
   KEGG R04640

14. 1-(5-phospho-D-ribosyl)-AMP 1,6-hydrolase, EC 3.5.4.19
   1-(5-phospho-D-ribosyl)-5-[(5-phospho-D-ribosylamino)methylideneamino]imidazole-4-carboxamide(4-) ⇌ 1-(5-phosphoribosyl)-5'-AMP + H2O  (intracellular)
   Genes: SHJG_3520
   KEGG R04037

Genes: SHJG_4535, SHJG_4538, SHJG_6046, SHJG_7134, SHJG_1603, SHJG_4807, SHJG_2874, SHJG_3532, SHJG_6318, SHJG_3318, SHJG_3531, SHJG_5133, SHJG_3530, SHJG_3527, SHJG_3520, SHJG_2875, SHJG_3525, SHJG_3528